L-phenylalanine biosynthesis in Iocasia frigidifontis

Class: Amino-acid biosynthesis. Proteins placed by automatic annotation (unreviewed entries).

Sub-pathway: phenylpyruvate from prephenate
Step 1 of 1: prephenate dehydratase (EC 4.2.1.51). Genes: pheA (GM661_16270, A0A8A7KD97)
  prephenate + H(+) = 3-phenylpyruvate + CO2 + H2O [RHEA:21648]
